Coenzyme F420 biosynthesis in Kribbella steppae

Class: Cofactor biosynthesis. Proteins placed by automatic annotation (unreviewed entries).

Member: phosphoenolpyruvate guanylyltransferase (EC 2.7.7.105). Genes: fbiD (EV652_111178, A0A4R2H923)
  phosphoenolpyruvate + GTP + H(+) = enolpyruvoyl-2-diphospho-5'-guanosine + diphosphate [RHEA:30519]
